EMBL GEMs Acinetobacter parvus DSM 16617 CIP 108168: Exchange and demand reactions
Organism: Acinetobacter parvus DSM 16617 CIP 108168
197 reactions.

Boundary reactions, extracellular space, both ways: D-Glucose; H2O; 2-Dehydro-D-gluconate; H+; L-Leucine; L-alanine-D-glutamate-meso-2,6-diaminoheptanedioate; 4-Hydroxybenzoate; 4-Hydroxyphenylacetaldehyde; L-Alanine; 4-Hydroxy-L-threonine; Chloride; L-alanine-D-glutamate-meso-2,6-diaminoheptanedioate-D-alanine; 5-Dehydro-D-gluconate; L-Arabinose; 4-Aminobutanoate; Acetaldehyde; Acetate; Choline; Phosphate; O-Acetyl-L-serine; Adenosine; Inosine; Ammonium; Adenine; Agmatine; L-Malate; D-Alanyl-D-alanine; L-Asparagine; L-Cysteine; D-Alanine; L-Glutamine; Glycine; L-Serine; L-Threonine; L-Arginine; AMP; N-Acetyl-D-glucosamine(anhydrous)N-Acetylmuramic acid; Fe3+; L-Lysine; Ornithine; L-Aspartate; L-Phenylalanine; Arsenite; Arsenate; Potassium; L-Proline; Beta-Alanine; Methanol; R R 2 3 Butanediol; Butanol; Butanesulfonate; Butanesulfonate; Butyrate (n-C4:0); Benzoate; Calcium; Choline sulfate; N,N'-diacetylchitobiose; Citrate; Magnesium; Mn2+; Co2+; Zinc; Succinate; Formate; Cold adapted KDO(2)-lipid (A); Oxalate; CMP; CO2; Cytosine; Cu2+; Cu+; O2; L-Glutamate; Cytidine; Diacetyl; Deoxyadenosine; DAMP; Decanoate (n-C10:0); DCMP; Deoxycytidine; DGMP; Deoxyguanosine; D-Lactate; Dimethyl sulfide; Dimethyl sulfoxide; D-Serine; DTMP; Ethanolamine; Ethanesulfonate; Ethanesulfonate; Ethanol; H2; Formaldehyde; Fe2+; Enterochelin; Fe-enterobactin; Fumarate; Sn-Glycero-3-phosphocholine; Sn-Glycero-3-phosphoethanolamine; Glycerophosphoglycerol; Sn-Glycero-3-phospho-1-inositol; Glycerophosphoserine; D-Galactose; Beta D-Galactose; Reduced glutathione; D-Gluconate; D-Glucuronate; Glycerol 3-phosphate; Glycine betaine; Glycerol 2-phosphate; (R)-Glycerate; Glycolate; Glycerol; GMP; Guanosine; Oxidized glutathione; Hydrogen peroxide; Guanine; Hydrogen sulfide; Hexanesulfonate; L-Histidine; L-Homoserine; 4-Hydroxyphenylacetate; Hypoxanthine; Hexanoate (n-C6:0); Taurine; Isobutyrate; L-Isoleucine; IMP; Indole; Myo-Inositol; Isethionic acid; Isethionate; KDO(2)-lipid IV(A); Lactose; KDO(2)-lipid (A); L-Lactate; D-Mannose 6-phosphate; L-Methionine; S-Methyl-L-methionine; Molybdate; Methanesulfonate; Nitrous oxide; Nicotinate; NMN; Nitrite; UMP; Nitrate; Nitric oxide; Uridine.

Boundary reactions, extracellular space, both ways: Oxaloacetate; Undecaprenyl diphosphate galactose-rhamnose-mannose-abequose-acetyl; Octanoate (n-C8:0); Phenylacetaldehyde; Phenylacetic acid; Propionate (n-C3:0); 1-Propanol; Phenylpropanoate; L-Prolinylglycine; Putrescine; Pyridoxamine; Pyridoxine; Pyruvate; Quinate; Sulfate; L-Tryptophan; L-Tyrosine; L-Valine; Spermidine; Urea; Shikimate; Sulfite; Sulfur; Sucrose; Sulfoacetate; Sulfoacetate; D-tartrate; Tetrathionate; Thiamin; Thymidine; Trimethylamine; Trimethylamine N-oxide; Toluene; Trehalose; Thiosulfate; Tyramine; Uracil; Xanthine; Xanthosine 5'-phosphate; Xanthosine.

Boundary reactions, cytosol, leaves the system: 2-Octaprenyl-6-hydroxyphenol; P-Cresol; 5'-deoxyribose; Bis-molybdopterin guanine dinucleotide; Heme O; Lipoate (protein bound); Siroheme.